L-lysine biosynthesis via DAP pathway in Ligilactobacillus salitolerans

Class: Amino-acid biosynthesis. Proteins placed by automatic annotation (unreviewed entries).

Sub-pathway: (S)-tetrahydrodipicolinate from L-aspartate
Step 1 of 4: aspartate kinase (EC 2.7.2.4). Genes: lysC (LFYK43_08320, A0A401IS57)
  L-aspartate + ATP = 4-phospho-L-aspartate + ADP [RHEA:23776]
Step 2 of 4: aspartate-semialdehyde dehydrogenase (EC 1.2.1.11). Genes: asd (LFYK43_20290, A0A401IVK9)
  L-aspartate 4-semialdehyde + phosphate + NADP(+) = 4-phospho-L-aspartate + NADPH + H(+) [RHEA:24284]
Step 3 of 4: 4-hydroxy-tetrahydrodipicolinate synthase (EC 4.3.3.7). Genes: dapA (LFYK43_04820, A0A401IR66), dapA (LFYK43_20300, A0A401IVJ0)
  L-aspartate 4-semialdehyde + pyruvate = (2S,4S)-4-hydroxy-2,3,4,5-tetrahydrodipicolinate + H2O + H(+) [RHEA:34171]
Step 4 of 4: 4-hydroxy-tetrahydrodipicolinate reductase (EC 1.17.1.8). Genes: dapB (LFYK43_13240, A0A401ITN8)
  (S)-2,3,4,5-tetrahydrodipicolinate + NADP(+) + H2O = (2S,4S)-4-hydroxy-2,3,4,5-tetrahydrodipicolinate + NADPH + H(+) [RHEA:35331]
  (S)-2,3,4,5-tetrahydrodipicolinate + NAD(+) + H2O = (2S,4S)-4-hydroxy-2,3,4,5-tetrahydrodipicolinate + NADH + H(+) [RHEA:35323]

Sub-pathway: LL-2,6-diaminopimelate from (S)-tetrahydrodipicolinate (acetylase route)
Step 1 of 3: tetrahydrodipicolinate N-acetyltransferase (EC 2.3.1.89). Genes: dapD (LFYK43_15680, A0A401IUB0)
  (S)-2,3,4,5-tetrahydrodipicolinate + acetyl-CoA + H2O = L-2-acetamido-6-oxoheptanedioate + CoA [RHEA:13085]
Step 3 of 3: N-acetyldiaminopimelate deacetylase (EC 3.5.1.47). Genes: LFYK43_15670 (A0A401IUD1)
  N-acetyl-(2S,6S)-2,6-diaminopimelate + H2O = (2S,6S)-2,6-diaminopimelate + acetate [RHEA:20405]

Sub-pathway: LL-2,6-diaminopimelate from (S)-tetrahydrodipicolinate (succinylase route)
Step 3 of 3: succinyl-diaminopimelate desuccinylase (EC 3.5.1.18). Genes: argE (LFYK43_00230, A0A401IPY3)
  N-succinyl-(2S,6S)-2,6-diaminopimelate + H2O = (2S,6S)-2,6-diaminopimelate + succinate [RHEA:22608]

Sub-pathway: DL-2,6-diaminopimelate from LL-2,6-diaminopimelate
Step 1 of 1: diaminopimelate epimerase (EC 5.1.1.7). Genes: dapF (LFYK43_03970, A0A401IQX8)
  (2S,6S)-2,6-diaminopimelate = meso-2,6-diaminopimelate [RHEA:15393]

Sub-pathway: L-lysine from DL-2,6-diaminopimelate
Step 1 of 1: diaminopimelate decarboxylase (EC 4.1.1.20). Genes: lysA (LFYK43_15460, A0A401IUB2)
  meso-2,6-diaminopimelate + H(+) = L-lysine + CO2 [RHEA:15101]
